AGORA2 Acinetobacter calcoaceticus RUH2202: Fructose and mannose metabolism
Organism: Acinetobacter calcoaceticus RUH2202
12 reactions and 22 genes.

1. D-Fructose 2-phosphate phosphatase (DF2PP)
   beta-D-Fructose 2-phosphate + H2O <=> D-Fructose + H+ + phosphate  (cytosol)
   Genes: WP_003653373.1

2. xylose isomerase (XYLI2), EC 5.3.1.5
   D-glucose <=> D-Fructose  (cytosol)
   Genes: HMPREF0012_RS17025 or WP_003655732.1

3. ATP:erythritol 4-phosphotransferase (ETLPT)
   ATP + Erythritol <=> ADP + D-Erythritol 4-phosphate  (cytosol)
   Genes: HMPREF0012_RS00135 or WP_035357254.1

4. D-Fructose 1-Phosphate D-Glyceraldehyde-3-Phosphate-Lyase (FBA2), EC 4.1.2.13
   D-Fructose 1-phosphate <=> Dihydroxyacetone phosphate + D-Glyceraldehyde  (cytosol)
   Genes: HMPREF0012_RS04345

5. Triokinase (TRIOK), EC 2.7.1.28
   ATP + D-Glyceraldehyde => ADP + Glyceraldehyde 3-phosphate + H+  (cytosol)
   Genes: HMPREF0012_RS00325 or WP_003650151.1

6. Fructose-2, 6-Bisphosphate 2-Phosphatase (FBP26), EC 3.1.3.46
   beta-D-fructofuranose 2,6-bisphosphate(4-) + H2O => D-Fructose 6-phosphate + phosphate  (cytosol)
   Genes: HMPREF0012_RS05280

7. ADP:D-fructose-6-phosphate 1-phosphotransferase (ADP1P)
   ADP + D-Fructose 6-phosphate <=> AMP + D-Fructose 1,6-bisphosphate + H+  (cytosol)
   Genes: HMPREF0012_RS06410

8. Mannose-6-Phosphate Isomerase (MAN6PI), EC 5.3.1.8
   D-Mannose 6-phosphate <=> D-Fructose 6-phosphate  (cytosol)
   Genes: HMPREF0012_RS09590

9. sorbitol-6-phosphate dehydrogenase (SBTPD), EC 1.1.1.140
   NAD+ + D-Sorbitol 6-phosphate <=> D-Fructose 6-phosphate + H+ + NADH  (cytosol)
   Genes: HMPREF0012_RS01385 or HMPREF0012_RS01385

10. Fucokinase (FK), EC 2.7.1.52
   ATP + L-fucose => ADP + L-Fucose 1-phosphate + H+  (cytosol)
   Genes: WP_003652138.1 or HMPREF0012_RS06550

11. Phosphomannomutase (PMANM), EC 5.4.2.8
   D-Mannose 1-phosphate <=> D-Mannose 6-phosphate  (cytosol)
   Genes: WP_003653253.1 or WP_003655721.1 or HMPREF0012_RS17000 or HMPREF0012_RS09990

12. salicylaldehyde:NAD+ oxidoreductase (SCALDOR)
   H2O + NAD+ + Salicylaldehyde <=> 2 H+ + NADH + Salicylic acid, o-Hydroxybenzoic acid  (cytosol)
   Genes: (HMPREF0012_RS14265 or WP_003654731.1) or (WP_003652757.1 or DY143_RS14940 [WP_003654789.1])